2-deoxy-D-ribose 1-phosphate degradation in Armillaria gallica

Class: Carbohydrate degradation. Proteins placed by automatic annotation (unreviewed entries).

Sub-pathway: D-glyceraldehyde 3-phosphate and acetaldehyde from 2-deoxy-alpha-D-ribose 1-phosphate
Step 2 of 2: deoxyribose-phosphate aldolase (EC 4.1.2.4). Genes: ARMGADRAFT_1072904 (A0A2H3DZD9)
  2-deoxy-D-ribose 5-phosphate = D-glyceraldehyde 3-phosphate + acetaldehyde [RHEA:12821]
